Solute transport > carrier-mediated transport > APC superfamily > AAAP family > amino acid transporter (AAP)
Spirodela polyrhiza, MapMan bin assignment (PLAZA 5.0)

Identifier: 24.2.3.4.1
Parent bin: Solute transport > carrier-mediated transport > APC superfamily > AAAP family

Genes assigned to this bin (7):
- Spipo12G0022500
- Spipo7G0040500
- Spipo7G0053700
- Spipo12G0022700
- Spipo10G0030000
- Spipo24G0002900
- Spipo4G0097700
